5-phospho-alpha-D-ribose 1-diphosphate biosynthesis in Neomesorhizobium albiziae

Class: Metabolic intermediate biosynthesis. Proteins placed by automatic annotation (unreviewed entries).

Sub-pathway: 5-phospho-alpha-D-ribose 1-diphosphate from D-ribose 5-phosphate (route I)
Step 1 of 1: ribose-phosphate diphosphokinase (EC 2.7.6.1). Genes: prs (SAMN04488498_10668, A0A1I3ZB61)
  D-ribose 5-phosphate + ATP = 5-phospho-alpha-D-ribose 1-diphosphate + AMP + H(+) [RHEA:15609]

Sub-pathway: 5-phospho-alpha-D-ribose 1-diphosphate from D-ribose 5-phosphate (route II)
Step 3 of 3: ribose 1,5-bisphosphate phosphokinase (EC 2.7.4.23). Genes: phnN (SAMN04488498_102477, A0A1I3WTV4)
  alpha-D-ribose 1,5-bisphosphate + ATP = 5-phospho-alpha-D-ribose 1-diphosphate + ADP [RHEA:20109]

Not placed at a step:
Member: phosphopentomutase (EC 5.4.2.7). Genes: deoB (SAMN04488498_102192, A0A1I3WG09)
  2-deoxy-alpha-D-ribose 1-phosphate = 2-deoxy-D-ribose 5-phosphate [RHEA:27658]
  alpha-D-ribose 1-phosphate = D-ribose 5-phosphate [RHEA:18793]
